Organism: Spirodela polyrhiza
Source: MapMan bin assignment (PLAZA 5.0)

Genes assigned to this bin (2):
- Spipo5G0010400
- Spipo10G0053300

MapMan bin: Protein homeostasis > ubiquitin-proteasome system > ubiquitin-fold protein deconjugation > ubiquitin deconjugation > UBP deubiquitinase activities > deubiquitinase (UBP22)
Identifier: 19.2.3.1.1.7
Parent bin: Protein homeostasis > ubiquitin-proteasome system > ubiquitin-fold protein deconjugation > ubiquitin deconjugation > UBP deubiquitinase activities
